Organism: Vibrio renipiscarius. Proteins placed by automatic annotation (unreviewed entries).

Member: UDP-N-acetylglucosamine--undecaprenyl-phosphate N-acetylglucosaminephosphotransferase (EC 2.7.8.33). Genes: wecA (OJ16_11080, A0A0C2NN91)
  di-trans,octa-cis-undecaprenyl phosphate + UDP-N-acetyl-alpha-D-glucosamine = N-acetyl-alpha-D-glucosaminyl-di-trans,octa-cis-undecaprenyl diphosphate + UMP [RHEA:28090]

Pathway: LPS O-antigen biosynthesis (bacterial outer membrane biogenesis) in Vibrio renipiscarius.
